AMP biosynthesis via salvage pathway in Leptospira fluminis

Class: Purine metabolism. Proteins placed by automatic annotation (unreviewed entries).

Sub-pathway: AMP from ADP
Step 1 of 1: adenylate kinase (EC 2.7.4.3). Genes: adk (EHO61_00420, A0A4R9GV44)
  AMP + ATP = 2 ADP [RHEA:12973]

Sub-pathway: AMP from adenine
Step 1 of 1: adenine phosphoribosyltransferase (EC 2.4.2.7). Genes: apt (EHO61_05790, A0A4R9GSH5)
  AMP + diphosphate = 5-phospho-alpha-D-ribose 1-diphosphate + adenine [RHEA:16609]
